L-threonine biosynthesis in Thalassovita mediterranea

Class: Amino-acid biosynthesis. Proteins placed by automatic annotation (unreviewed entries).

Sub-pathway: L-threonine from L-aspartate
Step 1 of 5: aspartate kinase (EC 2.7.2.4). Genes: ask (TM5383_02970, A0A0P1H5T5)
  L-aspartate + ATP = 4-phospho-L-aspartate + ADP [RHEA:23776]
Step 2 of 5: aspartate-semialdehyde dehydrogenase (EC 1.2.1.11). Genes: asd2 (TM5383_02531, A0A0P1H3V9)
  L-aspartate 4-semialdehyde + phosphate + NADP(+) = 4-phospho-L-aspartate + NADPH + H(+) [RHEA:24284]
Step 5 of 5: threonine synthase (EC 4.2.3.1). Genes: thrC (TM5383_01180, A0A0P1GNS2)
  O-phospho-L-homoserine + H2O = L-threonine + phosphate [RHEA:10840]

Not placed at a step:
Other members. Genes: hom (TM5383_03008, A0A0P1GT17)
